Integrated stress response (ISR) signaling pathway - Flammeovirga sp. MY04
KEGG pathway flm04156
Organism: Flammeovirga sp. MY04 (Prokaryotes > Bacteria > Bacteroidota > Flammeovirga)
The steps and any description are KEGG's general ones. This genome's genes are matched to them by orthology.
Class: Cellular Processes > Cell growth and death

Genes
  htpG (MY04_2136): molecular chaperone HtpG [K04079]
  MY04_06185: tRNA-Ile [K14230]
  MY04_06190: tRNA-Met [K14230]
  MY04_06195: tRNA-Met [K14230]
  MY04_06200: tRNA-Met [K14230]
  MY04_06205: tRNA-Met [K14230]
  MY04_06210: tRNA-Met [K14230]
  MY04_06215: tRNA-Met [K14230]
  MY04_06220: tRNA-Met [K14230]
  MY04_06505: tRNA-Met [K14230]
  MY04_06640: tRNA-Met [K14230]
  dnaK (MY04_3538): molecular chaperone DnaK [K04043]
  groL (MY04_0514): chaperonin GroEL [K04077; EC 5.6.1.7]
